Photobacterium_phosphoreum_MAG_02_testmultiplegenomes (TheMEMOLab/SalmonMicrobialGenomeAtlas_SMGA): Streptomycin biosynthesis
Organism: Photobacterium phosphoreum
5 reactions and 2 genes.
The model file names no subsystems; reactions are grouped by the subsystem or pathway that their identifiers have in BiGG, VMH, KEGG or MetaCyc, so a group may be only a fragment of its pathway.

- H2O + 1D-myo-Inositol 3-phosphate => Phosphate + Myo-Inositol in the cytosol. 1D myo Inositol 3 phosphate phosphohydrolase (EC 3.1.3.25), encoded by Photobacterium_phosphoreum_MAG_02__testmultiplegenomes.RAST.CDS.606.
- D-Glucose 1-phosphate + DTTP => Diphosphate + DTDPglucose in the cytosol. dTTP alpha D glucose 1 phosphate thymidylyltransferase (EC 2.7.7.24), encoded by unknown gene.
- DTDPglucose => H2O + DTDP-4-dehydro-6-deoxy-D-glucose in the cytosol. dTDPglucose 4 6 hydro lyase (EC 4.2.1.46), encoded by Photobacterium_phosphoreum_MAG_02__testmultiplegenomes.RAST.CDS.746.
- DTDP-4-dehydro-6-deoxy-D-glucose => DTDP-4-dehydro-6-deoxy-L-mannose in the cytosol. dTDP 4 dehydro 6 deoxy D glucose 3 5 epimerase (EC 5.1.3.13), encoded by unknown gene.
- H+ + NADPH + DTDP-4-dehydro-6-deoxy-L-mannose => NADP+ + DTDP-L-rhamnose in the cytosol. dTDP 6 deoxy L mannose NADP plus 4 oxidoreductase (EC 1.1.1.133), encoded by unknown gene.